A KEGG organism pathway
Organism: Mycobacterium lentiflavum (Prokaryotes > Bacteria > Actinomycetota > Mycobacterium)
Derived from the reference map by orthology, which does not show that the pathway is active here.

Reactions:
  5-(4-Hydroxyphenyl)-3-oxovalero-delta-lactone => 5-Hydroxy-5-(4-hydroxyphenyl)-3-oxopentanoate. 5-(4-Hydroxyphenyl)-3-oxovalero-delta-lactone + H2O <=> 5-Hydroxy-5-(4-hydroxyphenyl)-3-oxopentanoate (R13077). Catalysed by naringenin degradation protein FdeB: MJO58_22595.
  Daidzin => Daidzein. Daidzin + H2O <=> Daidzein + beta-D-Glucose (R13051, EC 3.2.1.21). Catalysed by beta-glucosidase: MJO58_02020.
  Genistin => Genistein. Genistin + H2O <=> Genistein + beta-D-Glucose (R13052, EC 3.2.1.21). Catalysed by beta-glucosidase: MJO58_02020.
  Isoquercitrin => Quercetin. Isoquercitrin + H2O <=> Quercetin + beta-D-Glucose (R13065, EC 3.2.1.21). Catalysed by beta-glucosidase: MJO58_02020.
  Naringenin 7-O-beta-D-glucoside => Naringenin. Naringenin 7-O-beta-D-glucoside + H2O <=> Naringenin + beta-D-Glucose (R13081, EC 3.2.1.21). Catalysed by beta-glucosidase: MJO58_02020.

The pathway described above: Degradation of flavonoids - Mycobacterium lentiflavum
KEGG pathway mlw00946
Class: Metabolism > Biosynthesis of other secondary metabolites
